A KEGG organism pathway
Organism: Stenomitos frigidus (Prokaryotes > Bacteria > Cyanobacteriota > Stenomitos)
Derived from the reference map by orthology, which does not show that the pathway is active here.
Only part of this genome's gene assignments is listed here.

[Genes]
- dnaK (RBJ76_06840): (GenBank) molecular chaperone DnaK [K04043]
- dnaK (RBJ76_22495): (GenBank) molecular chaperone DnaK [K04043]
- dnaK (RBJ76_22825): (GenBank) molecular chaperone DnaK [K04043]
- groL (RBJ76_08645): (GenBank) chaperonin GroEL [K04077; EC 5.6.1.7]
- groL (RBJ76_20175): (GenBank) chaperonin GroEL [K04077; EC 5.6.1.7]
- htpG (RBJ76_20770): (GenBank) molecular chaperone HtpG [K04079]

Name of this pathway: Integrated stress response (ISR) signaling pathway - Stenomitos frigidus
KEGG pathway sfri04156
Class: Cellular Processes > Cell growth and death
